Bacterial cellulose biosynthesis in Acinetobacter qingfengensis

Class: Glycan metabolism. Proteins placed by automatic annotation (unreviewed entries).

Member: cellulose synthase (UDP-forming) (EC 2.4.1.12). Genes: BJI46_12650 (A0A1E7R8X3)
  [(1->4)-beta-D-glucosyl](n) + UDP-alpha-D-glucose = [(1->4)-beta-D-glucosyl](n+1) + UDP + H(+) [RHEA:19929]
Other members. Genes: BJI46_12665 (A0A1E7R8U8), BJI46_12655 (A0A1E7R942)
